Protein biosynthesis > ribosome biogenesis > large ribosomal subunit (LSU) > LSU proteome > component RPL8
Hordeum vulgare, MapMan bin assignment (PLAZA 5.0)

Identifier: 17.1.2.1.7
Parent bin: Protein biosynthesis > ribosome biogenesis > large ribosomal subunit (LSU) > LSU proteome

Genes assigned to this bin (2):
- Horvu_MOREX_4H01G448100
- Horvu_MOREX_5H01G136200
